# Protein biosynthesis > ribosome biogenesis > large ribosomal subunit (LSU) > LSU proteome > component RPL21

Organism: Glycine max
Source: MapMan bin assignment (PLAZA 5.0)

Genes assigned to this bin (3):
- Glyma.06G207400
- LOC100305629 (putative 60S ribosomal protein L21)
- LOC100500046 (uncharacterized LOC100500046)

Identifier: 17.1.2.1.21
Parent bin: Protein biosynthesis > ribosome biogenesis > large ribosomal subunit (LSU) > LSU proteome
